One subsystem of EMBL GEMs Vibrio panuliri CAIM 703, a genome-scale metabolic model of Vibrio panuliri CAIM 703: 3 reactions and 3 genes.
The model file names no subsystems; reactions are grouped by the subsystem or pathway that their identifiers have in BiGG, VMH, KEGG or MetaCyc, so a group may be only a fragment of its pathway.

1. L-alanine dehydrogenase, EC 1.4.1.1
   L-Alanine + H2O + NAD+ => H+ + NADH + Ammonium + Pyruvate  (cytosol)
   Genes: WP_075707977.1

2. Carboxyspermidine dehydrogenase, EC 1.5.1.43
   L-Aspartate 4-semialdehyde + H+ + NADPH + Putrescine => H2O + NADP+ + Carboxyspermidine  (cytosol)
   Genes: WP_075707537.1

3. Carboxynorspermidine decarboxylase, EC 4.1.1.96
   H+ + Carboxyspermidine => CO2 + Spermidine  (cytosol)
   Genes: WP_075707535.1

Genes: WP_075707977.1, WP_075707535.1, WP_075707537.1

Subsystem: Amino Acid Metabolism